LPS O-antigen biosynthesis in Vibrio inusitatus NBRC 102082

Class: Bacterial outer membrane biogenesis. Proteins placed by automatic annotation (unreviewed entries).

Member: dTDP-4-dehydrorhamnose reductase (EC 1.1.1.133). Genes: VIN01S_36350 (A0A4Y3I0Q4), rfbD (VIN01S_31680, A0A4Y3I1M3)
  dTDP-beta-L-rhamnose + NADP(+) = dTDP-4-dehydro-beta-L-rhamnose + NADPH + H(+) [RHEA:21796]
Member: UDP-N-acetylglucosamine--undecaprenyl-phosphate N-acetylglucosaminephosphotransferase (EC 2.7.8.33). Genes: wecA (VIN01S_30980, A0A4Y3I1E9)
  di-trans,octa-cis-undecaprenyl phosphate + UDP-N-acetyl-alpha-D-glucosamine = N-acetyl-alpha-D-glucosaminyl-di-trans,octa-cis-undecaprenyl diphosphate + UMP [RHEA:28090]
